Clusters of the STRING functional association network
Organism: Pneumocystis murina B123
Each line gives the genes, then the name.

PNEG_04275, PNEG_02644, PNEG_02582, PNEG_02322, PNEG_03494, PNEG_03588, PNEG_01895, PNEG_03144, PNEG_01697, PNEG_02874, PNEG_02782, PNEG_01196, PNEG_02341, PNEG_00744, PNEG_01899, PNEG_03595, PNEG_00708, PNEG_00737, PNEG_00393, SHE3, PNEG_00074, PNEG_03435, PNEG_03599, PNEG_01708, PNEG_00667, PNEG_00707, PNEG_01734, PNEG_01206, PNEG_01353 -> Mixed, incl. EF-hand, calcium binding motif, and Calmodulin binding
PNEG_03585, PNEG_03159, PNEG_03258, PNEG_03048, PNEG_02292, PNEG_02163, PNEG_02056, PNEG_00086, PNEG_01297, PNEG_01329, PNEG_01078, PNEG_01087, PNEG_00612, PNEG_01002, PNEG_00783, PNEG_00460, PNEG_02780, PNEG_02589, PNEG_03209, PNEG_02724, PNEG_02165, PNEG_01550, PNEG_00970, PNEG_00512, PNEG_00148 -> Ubiquitin-dependent ERAD pathway, and ATPase, AAA-type, conserved site
PNEG_03585, PNEG_03159, PNEG_03048, PNEG_02292, PNEG_02163, PNEG_02056, PNEG_01329, PNEG_01078, PNEG_01087, PNEG_00612, PNEG_02589, PNEG_03209, PNEG_01550, PNEG_00970, PNEG_00148 -> UBX domain, and RQC complex
PNEG_01329, PNEG_01078, PNEG_01087, PNEG_00612, PNEG_02589, PNEG_01550, PNEG_00148 -> UBX domain, and RQC complex
PNEG_02644, PNEG_02582, PNEG_02322, PNEG_01895, PNEG_03144, PNEG_01697, PNEG_01196, PNEG_00744, PNEG_01899, PNEG_00737, PNEG_03435, PNEG_03599, PNEG_01708, PNEG_00667, PNEG_01734, PNEG_01206, PNEG_01353 -> Mixed, incl. MAPK targets/ Nuclear events mediated by MAP kinases, and Ankyrin repeats
PNEG_02582, PNEG_02322, PNEG_03144, PNEG_00744, PNEG_01899, PNEG_03435, PNEG_03599, PNEG_00667, PNEG_01734, PNEG_01206, PNEG_01353 -> Mixed, incl. MAPK targets/ Nuclear events mediated by MAP kinases, and Dual specificity protein phosphatase domain
PNEG_03258, PNEG_00086, PNEG_01297, PNEG_01002, PNEG_00783, PNEG_00460, PNEG_02780, PNEG_02724, PNEG_02165, PNEG_00512 -> ABC-family proteins mediated transport, and Protein-containing complex destabilizing activity
PNEG_00086, PNEG_01297, PNEG_01002, PNEG_00783, PNEG_02724 -> Derlin, and Sel1-like repeat
